FMN biosynthesis in Undibacter mobilis

Class: Cofactor biosynthesis. Proteins placed by automatic annotation (unreviewed entries).

Sub-pathway: FMN from riboflavin (ATP route)
Step 1 of 1: riboflavin kinase (EC 2.7.1.26); FAD synthase (EC 2.7.7.2). Genes: DXH78_10310 (A0A371BBF6)
  riboflavin + ATP = FMN + ADP + H(+) [RHEA:14357]
  FMN + ATP + H(+) = FAD + diphosphate [RHEA:17237]
